Lipid metabolism > lipid droplet-associated activities > peroxygenase (CALEOSIN/CLO/PXG)
Acer truncatum, MapMan bin assignment (PLAZA 5.0)

Identifier: 5.9.3
Parent bin: Lipid metabolism > lipid droplet-associated activities

Genes assigned to this bin (4):
Atru.chr2.1007 Atru.chr4.1930 Atru.chr11.450 Atru.chr11.451
